Organism: Oryza alta
Source: MapMan bin assignment (PLAZA 5.0)

Genes assigned to this bin (2):
- GWHGAZTO036505
- GWHGAZTO085400

MapMan bin: RNA processing > pre-mRNA splicing > U6-associated LSm accessory ribonucleoprotein complex > component LSm8
Identifier: 16.2.3.8
Parent bin: RNA processing > pre-mRNA splicing > U6-associated LSm accessory ribonucleoprotein complex
